Organism: Glycine max
Source: MapMan bin assignment (PLAZA 5.0)

Aspartate oxidase (1):
- LOC100782806 (L-aspartate oxidase, chloroplastic)

Quinolinate synthase (2):
- LOC100780834 (quinolinate synthase, chloroplastic)
- LOC100809253 (quinolinate synthase, chloroplastic)

Quinolinate phosphoribosyl transferase (3):
Glyma.07G165500 LOC100776131 LOC100794013

MapMan bin: Coenzyme metabolism > NAD/NADP biosynthesis > de-novo pathway
Identifier: 7.9.1
Parent bin: Coenzyme metabolism > NAD/NADP biosynthesis
Child terms with annotated genes: Coenzyme metabolism > NAD/NADP biosynthesis > de-novo pathway > aspartate oxidase (1); Coenzyme metabolism > NAD/NADP biosynthesis > de-novo pathway > quinolinate synthase (2); Coenzyme metabolism > NAD/NADP biosynthesis > de-novo pathway > quinolinate phosphoribosyl transferase (3)
